Organism: Actinidia chinensis
Source: PlantRegMap
Method: promoter scan with the factor's binding motif, no further support

Genes with the motif in their promoter (545):
Achn000401, Achn000871, Achn001131, Achn002251, Achn002311, Achn003091, Achn003271, Achn003761, Achn003771, Achn004311, Achn005711, Achn005911, Achn007401, Achn008681, Achn009131, Achn009631, Achn009711, Achn010081, Achn010821, Achn010971, Achn012571, Achn012681, Achn013761, Achn013861, Achn013871,
Achn014151, Achn015121, Achn015691, Achn016741, Achn016751, Achn016841, Achn017631, Achn017851, Achn018441, Achn018501, Achn019051, Achn019621, Achn019811, Achn019871, Achn022811, Achn023221, Achn024071, Achn024721, Achn024881, Achn025921, Achn025971, Achn026291, Achn026401, Achn026761, Achn027021,
Achn027111, Achn027401, Achn030611, Achn031181, Achn031641, Achn033381, Achn037781, Achn038741, Achn040431, Achn040691, Achn041281, Achn042221, Achn043001, Achn043481, Achn043821, Achn043831, Achn043981, Achn045011, Achn048411, Achn048821, Achn049501, Achn050261, Achn050801, Achn054031, Achn054351,
Achn054361, Achn054961, Achn055701, Achn057361, Achn057871, Achn057881, Achn057951, Achn058341, Achn059231, Achn059401, Achn059421, Achn059671, Achn060081, Achn060691, Achn063071, Achn064481, Achn064981, Achn065191, Achn066151, Achn066381, Achn066681, Achn066941, Achn067571, Achn067721, Achn068471,
Achn068931, Achn068981, Achn069631, Achn069901, Achn071631, Achn071851, Achn071861, Achn072441, Achn075291, Achn076391, Achn076461, Achn077141, Achn077151, Achn077281, Achn078151, Achn078701, Achn078921, Achn079361, Achn080731, Achn080801, Achn081611, Achn082231, Achn082851, Achn082951, Achn082981,
Achn083921, Achn084371, Achn085171, Achn085321, Achn085331, Achn086471, Achn087071, Achn087331, Achn088511, Achn088881, Achn090601, Achn091281, Achn091651, Achn093471, Achn093801, Achn095811, Achn095851, Achn097861, Achn098531, Achn100111, Achn100711, Achn100741, Achn102181, Achn103441, Achn103861,
Achn104661, Achn105331, Achn106131, Achn106441, Achn106531, Achn107881, Achn108121, Achn108951, Achn109011, Achn110391, Achn111141, Achn112931, Achn114501, Achn114681, Achn116251, Achn117821, Achn118001, Achn118031, Achn118221, Achn118681, Achn118901, Achn118941, Achn119271, Achn119481, Achn120821,
Achn121021, Achn121551, Achn122191, Achn122871, Achn124311, Achn124351, Achn124371, Achn124581, Achn124851, Achn125181, Achn125251, Achn125611, Achn125891, Achn126671, Achn126991, Achn127081, Achn127201, Achn127421, Achn128981, Achn130061, Achn130341, Achn131231, Achn131261, Achn132081, Achn132831,
Achn133391, Achn133491, Achn134041, Achn134081, Achn134581, Achn135351, Achn136021, Achn136761, Achn137201, Achn137751, Achn137781, Achn138741, Achn139811, Achn142381, Achn142591, Achn142601, Achn143521, Achn143601, Achn146231, Achn147831, Achn147851, Achn148831, Achn148891, Achn150731, Achn151221,
Achn151721, Achn151771, Achn156141, Achn156351, Achn157421, Achn159171, Achn160651, Achn161401, Achn161861, Achn162241, Achn162491, Achn163721, Achn163951, Achn166561, Achn166891, Achn167811, Achn168471, Achn170471, Achn170991, Achn171021, Achn171111, Achn171831, Achn172521, Achn172961, Achn173711,
Achn173771, Achn175561, Achn176051, Achn176211, Achn176921, Achn177511, Achn177791, Achn178891, Achn179631, Achn181131, Achn181801, Achn182181, Achn182281, Achn182881, Achn183171, Achn183791, Achn184651, Achn185081, Achn185181, Achn185591, Achn188041, Achn190261, Achn190551, Achn190861, Achn191061,
Achn191491, Achn191941, Achn192641, Achn194431, Achn195261, Achn196011, Achn196241, Achn197011, Achn198061, Achn198081, Achn198331, Achn198711, Achn199151, Achn201011, Achn202911, Achn204111, Achn204171, Achn204731, Achn205021, Achn205151, Achn205811, Achn205941, Achn206861, Achn207351, Achn207711,
Achn207821, Achn210411, Achn211391, Achn211951, Achn213341, Achn213521, Achn213851, Achn214741, Achn214921, Achn215041, Achn215461, Achn216271, Achn217181, Achn217401, Achn219071, Achn219671, Achn219741, Achn221171, Achn222111, Achn223211, Achn223611, Achn224781, Achn226031, Achn227271, Achn227331,
Achn228521, Achn228691, Achn230001, Achn231471, Achn231991, Achn233051, Achn233531, Achn233931, Achn234131, Achn234631, Achn234721, Achn235991, Achn236111, Achn238221, Achn238661, Achn239371, Achn240581, Achn242901, Achn243321, Achn246131, Achn246301, Achn246451, Achn246781, Achn246851, Achn250781,
Achn251441, Achn251771, Achn253241, Achn253941, Achn255191, Achn255471, Achn256201, Achn256361, Achn257281, Achn258271, Achn260761, Achn262441, Achn262561, Achn264011, Achn264361, Achn265731, Achn267041, Achn267181, Achn267421, Achn267521, Achn268951, Achn271581, Achn272661, Achn273221, Achn273231,
Achn273341, Achn275201, Achn275271, Achn275381, Achn275811, Achn276001, Achn276011, Achn277041, Achn277401, Achn277421, Achn277431, Achn277541, Achn278521, Achn278751, Achn279211, Achn279571, Achn280171, Achn280211, Achn280501, Achn281071, Achn281501, Achn282561, Achn283361, Achn284391, Achn284881,
Achn285521, Achn285581, Achn285681, Achn286221, Achn288531, Achn289861, Achn290241, Achn290331, Achn290371, Achn291051, Achn291681, Achn292821, Achn293091, Achn293551, Achn293591, Achn295001, Achn296071, Achn297191, Achn297211, Achn297251, Achn298321, Achn298691, Achn299431, Achn300761, Achn302831,
Achn303651, Achn304111, Achn304511, Achn304521, Achn306641, Achn307301, Achn307531, Achn307641, Achn307751, Achn307901, Achn308371, Achn309301, Achn310431, Achn310461, Achn310901, Achn310961, Achn311531, Achn312121, Achn313581, Achn313841, Achn315871, Achn316761, Achn317631, Achn318581, Achn319671,
Achn319851, Achn319901, Achn321561, Achn322401, Achn322551, Achn323751, Achn323931, Achn324101, Achn325551, Achn325871, Achn327151, Achn327281, Achn328091, Achn328821, Achn329291, Achn329671, Achn330831, Achn332111, Achn332361, Achn332401, Achn333931, Achn333941, Achn334601, Achn335611, Achn336511,
Achn337431, Achn338221, Achn338281, Achn338361, Achn338941, Achn339641, Achn340481, Achn342231, Achn342721, Achn342881, Achn345601, Achn345921, Achn346171, Achn347611, Achn349051, Achn349211, Achn349331, Achn350011, Achn350161, Achn352121, Achn353231, Achn353261, Achn353981, Achn354271, Achn355561,
Achn357011, Achn359751, Achn359891, Achn362161, Achn363831, Achn364071, Achn365091, Achn366071, Achn366411, Achn367961, Achn368181, Achn368191, Achn370631, Achn370711, Achn371161, Achn371241, Achn372051, Achn372921, Achn373161, Achn375331, Achn375741, Achn376461, Achn376541, Achn379451, Achn379551,
Achn379991, Achn381161, Achn381981, Achn382701, Achn383061, Achn383261, Achn385341, Achn385541, Achn385691, Achn387301, Achn387311, Achn387331, Achn387341, Achn387501, Achn387571, Achn388281, Achn389091, Achn389401, Achn389531, Achn389681

Regulon: Achn161331 targets
